AGORA2 Corynebacterium jeikeium Cj30184 10: Heme synthesis
Organism: Corynebacterium jeikeium Cj30184 10
10 reactions and 10 genes.

reaction | equation | compartment | EC | gene rule | PMID
G1SAT: glutamate-1-semialdehyde aminotransferase | L-Glutamate 1-semialdehyde <=> 5-Amino-4-oxopentanoate | cytosol | 5.4.3.8 | JQ45_RS08640 | -
PPBNGS: Porphobilinogen Synthase | 2 5-Amino-4-oxopentanoate => 2 H2O + H+ + Porphobilinogen | cytosol | 4.2.1.24 | JQ45_RS08660 | -
HMBS: Hydroxymethylbilane Synthase | H2O + 4 Porphobilinogen => Hydroxymethylbilane + 4 Ammonium | cytosol | 2.5.1.61, 4.3.1.8 | JQ45_RS08670 | -
UPP3S: Uroporphyrinogen-Iii Synthase | Hydroxymethylbilane => H2O + Uroporphyrinogen III | cytosol | 4.2.1.75 | JQ45_RS08665 | -
UPPDC1: Uroporphyrinogen Decarboxylase (Uroporphyrinogen Iii) | 4 H+ + Uroporphyrinogen III => 4 CO2 + Coproporphyrinogen III | cytosol | 4.1.1.37 | JQ45_RS04820 | -
CPPPGO: Coproporphyrinogen Oxidase (O2 Required) | Coproporphyrinogen III + 2 H+ + O2 => 2 CO2 + 2 H2O + Protoporphyrinogen IX | cytosol | 1.3.3.3 | JQ45_RS03560 | -
PPPH: protoporphyrin hydrolase | 3 O2 + 2 Protoporphyrinogen IX => 6 H2O + 2 Protoporphyrin | cytosol | 1.3.3.4 | JQ45_RS05015 or JQ45_RS04825 | -
FCLTc: Ferrochelatase, Cytosol | Fe2+ + Protoporphyrin => 2 H+ + Protoheme | cytosol | - | JQ45_RS09910 | -
HEMEOS: Heme O synthase | Farnesyl diphosphate + H2O + Protoheme => Heme O + Diphosphate | cytosol | 2.5.1.- | JQ45_RS10560 | -
UPPDC2b: uroporphyrinogen decarboxylase (uroporphyrinogen I) | UroporphyrinogenI + 4 H+ => 4 CO2 + Coproporphyrinogen I | cytosol | 4.1.1.37 | JQ45_RS04820 | -